A KEGG organism pathway
Organism: Alteromonas marina (Prokaryotes > Bacteria > other Gammaproteobacteria > Alteromonas)
Genes are placed on KEGG's reference pathway by orthology. The organism may not use every step.
Only part of this genome's gene assignments is listed here.

Reactions
- UDP-N-acetyl-alpha-D-glucosamine => UDP-N-acetyl-3-(1-carboxyvinyl)-D-glucosamine. Phosphoenolpyruvate + UDP-N-acetyl-alpha-D-glucosamine <=> UDP-N-acetyl-3-(1-carboxyvinyl)-D-glucosamine + Orthophosphate (R00660, EC 2.5.1.7). Catalysed by UDP-N-acetylglucosamine 1-carboxyvinyltransferase: murA (ACI7YQ_03615).
- UDP-N-acetyl-3-(1-carboxyvinyl)-D-glucosamine => UDP-N-acetylmuramate. UDP-N-acetylmuramate + NAD+ <=> UDP-N-acetyl-3-(1-carboxyvinyl)-D-glucosamine + NADH + H+ (R03191, EC 1.3.1.98). Catalysed by UDP-N-acetylmuramate dehydrogenase: murB (ACI7YQ_16615).
- UDP-N-acetylmuramate => UDP-N-acetylmuramoyl-L-alanine. ATP + UDP-N-acetylmuramate + L-Alanine <=> ADP + Orthophosphate + UDP-N-acetylmuramoyl-L-alanine (R03193, EC 6.3.2.8). Catalysed by UDP-N-acetylmuramate--alanine ligase: murC (ACI7YQ_14505).
- UDP-N-acetylmuramoyl-L-alanine => UDP-N-acetylmuramoyl-L-alanyl-D-glutamate. ATP + UDP-N-acetylmuramoyl-L-alanine + D-Glutamate <=> ADP + Orthophosphate + UDP-N-acetylmuramoyl-L-alanyl-D-glutamate (R02783, EC 6.3.2.9). Catalysed by UDP-N-acetylmuramoylalanine--D-glutamate ligase: murD (ACI7YQ_14520).
- UDP-N-acetylmuramoyl-L-alanyl-gamma-D-glutamyl-L-lysine + D-Alanyl-D-alanine => UDPMurNAc(oyl-L-Ala-D-gamma-Glu-L-Lys-D-Ala-D-Ala). ATP + UDP-N-acetylmuramoyl-L-alanyl-gamma-D-glutamyl-L-lysine + D-Alanyl-D-alanine <=> ADP + Orthophosphate + UDPMurNAc(oyl-L-Ala-D-gamma-Glu-L-Lys-D-Ala-D-Ala) (R04573, EC 6.3.2.10). Catalysed by UDP-N-acetylmuramoyl-tripeptide--D-alanyl-D-alanine ligase: murF (ACI7YQ_14530).
- UDPMurNAc(oyl-L-Ala-D-gamma-Glu-L-Lys-D-Ala-D-Ala) + di-trans,poly-cis-Undecaprenyl phosphate => MurAc(oyl-L-Ala-D-gamma-Glu-L-Lys-D-Ala-D-Ala)-diphospho-undecaprenol. UDPMurNAc(oyl-L-Ala-D-gamma-Glu-L-Lys-D-Ala-D-Ala) + di-trans,poly-cis-Undecaprenyl phosphate <=> UMP + MurAc(oyl-L-Ala-D-gamma-Glu-L-Lys-D-Ala-D-Ala)-diphospho-undecaprenol (R05629, EC 2.7.8.13). Catalysed by phospho-N-acetylmuramoyl-pentapeptide-transferase: mraY (ACI7YQ_14525).
- MurAc(oyl-L-Ala-D-gamma-Glu-L-Lys-D-Ala-D-Ala)-diphospho-undecaprenol => Undecaprenyl-diphospho-N-acetylmuramoyl-(N-acetylglucosamine)-L-alanyl-gamma-D-glutamyl-L-lysyl-D-alanyl-D-alanine. MurAc(oyl-L-Ala-D-gamma-Glu-L-Lys-D-Ala-D-Ala)-diphospho-undecaprenol + UDP-N-acetyl-alpha-D-glucosamine <=> Undecaprenyl-diphospho-N-acetylmuramoyl-(N-acetylglucosamine)-L-alanyl-gamma-D-glutamyl-L-lysyl-D-alanyl-D-alanine + UDP (R05662, EC 2.4.1.227). Catalysed by UDP-N-acetylglucosamine--N-acetylmuramyl-(pentapeptide) pyrophosphoryl-undecaprenol N-acetylglucosamine transferase: murG (ACI7YQ_14510).
- UDP-N-acetylmuramoyl-L-alanyl-D-glutamate => UDP-N-acetylmuramoyl-L-alanyl-gamma-D-glutamyl-meso-2,6-diaminopimelate. ATP + UDP-N-acetylmuramoyl-L-alanyl-D-glutamate + meso-2,6-Diaminoheptanedioate <=> ADP + Orthophosphate + UDP-N-acetylmuramoyl-L-alanyl-gamma-D-glutamyl-meso-2,6-diaminopimelate (R02788, EC 6.3.2.13). Catalysed by UDP-N-acetylmuramoyl-L-alanyl-D-glutamate--2,6-diaminopimelate ligase: ACI7YQ_14535.
- UDP-N-acetylmuramoyl-L-alanyl-gamma-D-glutamyl-meso-2,6-diaminopimelate + D-Alanyl-D-alanine => UDP-N-acetylmuramoyl-L-alanyl-D-glutamyl-6-carboxy-L-lysyl-D-alanyl-D-alanine. ATP + UDP-N-acetylmuramoyl-L-alanyl-gamma-D-glutamyl-meso-2,6-diaminopimelate + D-Alanyl-D-alanine <=> ADP + Orthophosphate + UDP-N-acetylmuramoyl-L-alanyl-D-glutamyl-6-carboxy-L-lysyl-D-alanyl-D-alanine (R04617, EC 6.3.2.10). Catalysed by UDP-N-acetylmuramoyl-tripeptide--D-alanyl-D-alanine ligase: murF.
- UDP-N-acetylmuramoyl-L-alanyl-D-glutamyl-6-carboxy-L-lysyl-D-alanyl-D-alanine + di-trans,poly-cis-Undecaprenyl phosphate => Undecaprenyl-diphospho-N-acetylmuramoyl-L-alanyl-D-glutamyl-meso-2,6-diaminopimeloyl-D-alanyl-D-alanine. UDP-N-acetylmuramoyl-L-alanyl-D-glutamyl-6-carboxy-L-lysyl-D-alanyl-D-alanine + di-trans,poly-cis-Undecaprenyl phosphate <=> UMP + Undecaprenyl-diphospho-N-acetylmuramoyl-L-alanyl-D-glutamyl-meso-2,6-diaminopimeloyl-D-alanyl-D-alanine (R05630, EC 2.7.8.13). Catalysed by phospho-N-acetylmuramoyl-pentapeptide-transferase: mraY.
- Undecaprenyl-diphospho-N-acetylmuramoyl-L-alanyl-D-glutamyl-meso-2,6-diaminopimeloyl-D-alanyl-D-alanine => Undecaprenyl-diphospho-N-acetylmuramoyl-(N-acetylglucosamine)-L-alanyl-D-glutamyl-meso-2,6-diaminopimeloyl-D-alanyl-D-alanine. Undecaprenyl-diphospho-N-acetylmuramoyl-L-alanyl-D-glutamyl-meso-2,6-diaminopimeloyl-D-alanyl-D-alanine + UDP-N-acetyl-alpha-D-glucosamine <=> Undecaprenyl-diphospho-N-acetylmuramoyl-(N-acetylglucosamine)-L-alanyl-D-glutamyl-meso-2,6-diaminopimeloyl-D-alanyl-D-alanine + UDP (R05032, EC 2.4.1.227). Catalysed by UDP-N-acetylglucosamine--N-acetylmuramyl-(pentapeptide) pyrophosphoryl-undecaprenol N-acetylglucosamine transferase: murG.
- UDP-N-acetyl-3-(1-carboxyvinyl)-D-glucosamine => UDP-N-acetylmuramate. UDP-N-acetylmuramate + NADP+ <=> UDP-N-acetyl-3-(1-carboxyvinyl)-D-glucosamine + NADPH + H+ (R03192, EC 1.3.1.98). Catalysed by UDP-N-acetylmuramate dehydrogenase: murB.
- D-Alanine <=> D-Alanyl-D-alanine. ATP + 2 D-Alanine <=> ADP + Orthophosphate + D-Alanyl-D-alanine (R01150, EC 6.3.2.4). Catalysed by D-alanine-D-alanine ligase: ACI7YQ_14500.
- trans,trans-Farnesyl diphosphate => di-trans,poly-cis-Undecaprenyl diphosphate. trans,trans-Farnesyl diphosphate + 8 Isopentenyl diphosphate <=> di-trans,poly-cis-Undecaprenyl diphosphate + 8 Diphosphate (R06447, EC 2.5.1.31). Catalysed by undecaprenyl diphosphate synthase: uppS (ACI7YQ_04540).
- di-trans,poly-cis-Undecaprenyl diphosphate => di-trans,poly-cis-Undecaprenyl phosphate. di-trans,poly-cis-Undecaprenyl diphosphate + H2O <=> di-trans,poly-cis-Undecaprenyl phosphate + Orthophosphate (R05627, EC 3.6.1.27). Catalysed by undecaprenyl-diphosphatase: ACI7YQ_03125; undecaprenyl-diphosphatase: ACI7YQ_01010.

Other genes on the map
- ACI7YQ_14540: penicillin-binding transpeptidase domain-containing protein [K03587; EC 3.4.16.4]
- ftsW (ACI7YQ_14515): (GenBank) cell division protein FtsW [K03588; EC 2.4.99.28]
- mrcB (ACI7YQ_01775): (GenBank) penicillin-binding protein 1B [K05365; EC 2.4.99.28, 3.4.16.4]
- ACI7YQ_01970: penicillin-binding protein 1A [K05366; EC 2.4.99.28, 3.4.16.4]
- mrdA (ACI7YQ_08760): (GenBank) penicillin-binding protein 2 [K05515; EC 3.4.16.4]
- rodA (ACI7YQ_08755): (GenBank) rod shape-determining protein RodA [K05837; EC 2.4.99.28]
- ACI7YQ_08745: D-alanyl-D-alanine carboxypeptidase family protein [K07258; EC 3.4.16.4]

Name of this pathway: Peptidoglycan biosynthesis - Alteromonas marina
KEGG pathway amab00550
Class: Metabolism > Glycan biosynthesis and metabolism
